Pentose phosphate pathway in Trichodelitschia bisporula

Class: Carbohydrate degradation. Proteins placed by automatic annotation (unreviewed entries).

Sub-pathway: D-ribose 5-phosphate from D-ribulose 5-phosphate (non-oxidative stage)
Step 1 of 1: ribose-5-phosphate isomerase (EC 5.3.1.6). Genes: EJ06DRAFT_540697 (A0A6G1IB57)
  aldehydo-D-ribose 5-phosphate = D-ribulose 5-phosphate [RHEA:14657]

Sub-pathway: D-glyceraldehyde 3-phosphate and beta-D-fructose 6-phosphate from D-ribose 5-phosphate and D-xylulose 5-phosphate (non-oxidative stage)
Step 2 of 3: transaldolase (EC 2.2.1.2). Genes: EJ06DRAFT_532433 (A0A6G1HQE7)
  D-sedoheptulose 7-phosphate + D-glyceraldehyde 3-phosphate = D-erythrose 4-phosphate + beta-D-fructose 6-phosphate [RHEA:17053]

Sub-pathway: D-ribulose 5-phosphate from D-glucose 6-phosphate (oxidative stage)
Step 1 of 3: glucose-6-phosphate dehydrogenase (NADP(+)) (EC 1.1.1.49); glucose-6-phosphate dehydrogenase [NAD(P)(+)] (EC 1.1.1.363). Genes: EJ06DRAFT_210050 (A0A6G1I928)
  D-glucose 6-phosphate + NADP(+) = 6-phospho-D-glucono-1,5-lactone + NADPH + H(+) [RHEA:15841]
Step 2 of 3: 6-phosphogluconolactonase (EC 3.1.1.31). Genes: EJ06DRAFT_582921 (A0A6G1HV01)
  6-phospho-D-glucono-1,5-lactone + H2O = 6-phospho-D-gluconate + H(+) [RHEA:12556]
Step 3 of 3: phosphogluconate dehydrogenase (NADP(+)-dependent, decarboxylating) (EC 1.1.1.44). Genes: EJ06DRAFT_550912 (A0A6G1HN78), EJ06DRAFT_528553 (A0A6G1I2N4)
  6-phospho-D-gluconate + NADP(+) = D-ribulose 5-phosphate + CO2 + NADPH [RHEA:10116]

Sub-pathway: D-xylulose 5-phosphate from D-ribulose 5-phosphate (non-oxidative stage)
Step 1 of 1: ribulose-phosphate 3-epimerase (EC 5.1.3.1). Genes: EJ06DRAFT_431207 (A0A6G1HWQ4)
  D-ribulose 5-phosphate = D-xylulose 5-phosphate [RHEA:13677]

Not placed at a step:
Other members. Genes: EJ06DRAFT_557248 (A0A6G1HU05)
